A KEGG organism pathway
Organism: Actinoallomurus sp. NBC_01490 (Prokaryotes > Bacteria > Actinomycetota > Actinoallomurus)
Projected from a reference pathway through KEGG orthologs, so not all of it need apply to this organism.

[Reaction sequence 1 (genes listed for only part of it)]
1) L-Aspartate => 4-Phospho-L-aspartate. ATP + L-Aspartate <=> ADP + 4-Phospho-L-aspartate (R00480, EC 2.7.2.4). Catalysed by aspartate kinase: OG417_01240.
2) 4-Phospho-L-aspartate => L-Aspartate 4-semialdehyde. L-Aspartate 4-semialdehyde + Orthophosphate + NADP+ <=> 4-Phospho-L-aspartate + NADPH + H+ (R02291, EC 1.2.1.11). Catalysed by aspartate-semialdehyde dehydrogenase: OG417_01235, OG417_47925.
3) L-Aspartate 4-semialdehyde <=> L-Homoserine. L-Homoserine + NAD+ <=> L-Aspartate 4-semialdehyde + NADH + H+ (R01773, EC 1.1.1.3). Catalysed by homoserine dehydrogenase: OG417_09530. Alternatively: L-Homoserine + NADP+ <=> L-Aspartate 4-semialdehyde + NADPH + H+ (R01775, EC 1.1.1.3). Catalysed by homoserine dehydrogenase: OG417_09530.
4) L-Homoserine <=> O-Succinyl-L-homoserine. Succinyl-CoA + L-Homoserine <=> CoA + O-Succinyl-L-homoserine (R01777, EC 2.3.1.46). Catalysed by homoserine O-acetyltransferase/O-succinyltransferase: OG417_31000.
5) O-Succinyl-L-homoserine => L-Cystathionine. O-Succinyl-L-homoserine + L-Cysteine <=> L-Cystathionine + Succinate (R03260, EC 2.5.1.48). Catalysed by cystathionine gamma-synthase: OG417_43735.
6) From the product of step 3: L-Homoserine => O-Phospho-L-homoserine. ATP + L-Homoserine <=> ADP + O-Phospho-L-homoserine (R01771, EC 2.7.1.39). Catalysed by homoserine kinase: thrB (OG417_09570).
7) O-Phospho-L-homoserine => L-Cystathionine. Reaction R13363. No gene is listed for this step.
8) L-Cystathionine => L-Homocysteine. L-Cystathionine + H2O <=> L-Homocysteine + Ammonia + Pyruvate (R01286, EC 4.4.1.13). Catalysed by cysteine-S-conjugate beta-lyase: OG417_53225.
9) L-Homocysteine => L-Methionine. 5-Methyltetrahydrofolate + L-Homocysteine <=> Tetrahydrofolate + L-Methionine (R00946, EC 2.1.1.13). Catalysed by 5-methyltetrahydrofolate--homocysteine methyltransferase: metH (OG417_37050).

[Reaction sequence 2]
1) L-Methionine => S-Adenosyl-L-methionine. Orthophosphate + Diphosphate + S-Adenosyl-L-methionine <=> ATP + L-Methionine + H2O (R00177, EC 2.5.1.6). Catalysed by S-adenosylmethionine synthetase: metK (OG417_15865), metK (OG417_19865).
2) S-Adenosyl-L-methionine => S-Adenosyl-L-homocysteine. S-Adenosyl-L-methionine + DNA cytosine <=> S-Adenosyl-L-homocysteine + 5-Methylcytosine in DNA (R04858, EC 2.1.1.37). Catalysed by DNA (cytosine-5)-methyltransferase 1: dcm (OG417_00255), OG417_25245.
3) S-Adenosyl-L-homocysteine => L-Homocysteine. S-Adenosyl-L-homocysteine + H2O <=> Adenosine + L-Homocysteine (R00192, EC 3.13.2.1). Catalysed by adenosylhomocysteinase: ahcY (OG417_07210), ahcY (OG417_07215), ahcY (OG417_15875).
4) L-Serine + L-Homocysteine => L-Cystathionine. L-Serine + L-Homocysteine <=> L-Cystathionine + H2O (R01290, EC 4.2.1.22). Catalysed by cystathionine beta-synthase: OG417_43755.

[Further reactions]
  5'-Methylthioadenosine => 5-Methylthio-D-ribose. 5'-Methylthioadenosine + H2O <=> Adenine + 5-Methylthio-D-ribose (R01401, EC 3.2.2.9). Catalysed by adenosylhomocysteine nucleosidase: OG417_36455.
  5'-Methylthioadenosine => S-Methyl-5-thio-D-ribose 1-phosphate. 5'-Methylthioadenosine + Orthophosphate <=> Adenine + S-Methyl-5-thio-D-ribose 1-phosphate (R01402, EC 2.4.2.28). Catalysed by 5'-methylthioadenosine phosphorylase: mtnP (OG417_15870), OG417_44440; purine-nucleoside/S-methyl-5'-thioadenosine phosphorylase / adenosine deaminase: pgeF (OG417_11170).
  S-Methyl-5-thio-D-ribose 1-phosphate <=> S-Methyl-5-thio-D-ribulose 1-phosphate (R04420, EC 5.3.1.23). Catalysed by methylthioribose-1-phosphate isomerase: mtnA (OG417_43570).
  S-Adenosyl-L-homocysteine => S-Ribosyl-L-homocysteine. S-Adenosyl-L-homocysteine + H2O <=> S-Ribosyl-L-homocysteine + Adenine (R00194, EC 3.2.2.9). Catalysed by adenosylhomocysteine nucleosidase: OG417_36455.
  O-Acetyl-L-serine + Hydrogen sulfide => L-Cysteine. O-Acetyl-L-serine + Hydrogen sulfide <=> L-Cysteine + Acetate (R00897, EC 2.5.1.47). Catalysed by cysteine synthase: OG417_26970.
  Methanethiol => L-Methionine. O-Acetyl-L-homoserine + Methanethiol <=> L-Methionine + Acetate (R00651, EC 2.5.1.49). Catalysed by O-acetylhomoserine (thiol)-lyase: OG417_16650, OG417_31005.
  5'-Methylthioadenosine => 5'-S-Methyl-5'-thioinosine. 5'-Methylthioadenosine + H2O <=> 5'-S-Methyl-5'-thioinosine + Ammonia (R09660, EC 3.5.4.31). Catalysed by 5-methylthioadenosine/S-adenosylhomocysteine deaminase: OG417_52330.
  S-Inosyl-L-homocysteine => S-Adenosyl-L-homocysteine. S-Adenosyl-L-homocysteine + H2O <=> S-Inosyl-L-homocysteine + Ammonia (R00193, EC 3.5.4.28). Catalysed by 5-methylthioadenosine/S-adenosylhomocysteine deaminase: OG417_52330.
  L-Homoserine => O-Acetyl-L-homoserine. Acetyl-CoA + L-Homoserine <=> CoA + O-Acetyl-L-homoserine (R01776, EC 2.3.1.31). Catalysed by homoserine O-acetyltransferase/O-succinyltransferase: OG417_31000.
  O-Acetyl-L-homoserine => L-Homocysteine. O-Acetyl-L-homoserine + Hydrogen sulfide <=> L-Homocysteine + Acetate (R01287, EC 2.5.1.49). Catalysed by O-acetylhomoserine (thiol)-lyase: OG417_16650, OG417_31005.
  O-Acetyl-L-homoserine => L-Homocysteine. O-Acetyl-L-homoserine + Thiosulfate + Thioredoxin + H+ <=> L-Homocysteine + Sulfite + Thioredoxin disulfide + Acetate (R02026). Catalysed by cystathionine gamma-synthase: OG417_43735; O-acetylhomoserine (thiol)-lyase: OG417_16650, OG417_31005.
  O-Acetyl-L-homoserine => L-Cystathionine. O-Acetyl-L-homoserine + L-Cysteine <=> L-Cystathionine + Acetate (R03217, EC 2.5.1.48). Catalysed by cystathionine gamma-synthase: OG417_43735.
  O-Succinyl-L-homoserine => 2-Oxobutanoate. O-Succinyl-L-homoserine + H2O <=> 2-Oxobutanoate + Succinate + Ammonia (R00999, EC 2.5.1.48). Catalysed by cystathionine gamma-synthase: OG417_43735.
  2-Oxobutanoate <=> (S)-2-Aminobutanoate. (S)-2-Aminobutanoate + 2-Oxoglutarate <=> 2-Oxobutanoate + L-Glutamate (R10991, EC 2.6.1.42). Catalysed by branched-chain amino acid aminotransferase: OG417_16335, OG417_25605.
  (S)-2-Aminobutanoate => gamma-L-Glutamyl-L-2-aminobutyrate. ATP + L-Glutamate + (S)-2-Aminobutanoate <=> ADP + Orthophosphate + gamma-L-Glutamyl-L-2-aminobutyrate (R10993, EC 6.3.2.2). Catalysed by glutamate---cysteine ligase: egtA (OG417_15290).
  O-Succinyl-L-homoserine => L-Homocysteine. O-Succinyl-L-homoserine + Hydrogen sulfide <=> L-Homocysteine + Succinate (R01288, EC 2.5.1.48). Catalysed by cystathionine gamma-synthase: OG417_43735.
  L-Cysteine <=> Pyruvate. L-Cysteine + H2O <=> Hydrogen sulfide + Pyruvate + Ammonia (R00782, EC 4.4.1.13, 4.4.1.28). Catalysed by cysteine-S-conjugate beta-lyase: OG417_53225; L-cysteine desulfidase: OG417_26970.
  3-Sulfino-L-alanine => 3-Sulfinylpyruvate. 3-Sulfino-L-alanine + 2-Oxoglutarate <=> 3-Sulfinylpyruvate + L-Glutamate (R02619, EC 2.6.1.1). Catalysed by aspartate aminotransferase: OG417_00990, OG417_05320, OG417_19905.
  Mercaptopyruvate => Pyruvate. Mercaptopyruvate + Thioredoxin <=> Hydrogen sulfide + Pyruvate + Thioredoxin disulfide (R03105, EC 2.8.1.2). Catalysed by thiosulfate/3-mercaptopyruvate sulfurtransferase: OG417_40805, OG417_47085.
  L-Cysteine <=> Mercaptopyruvate. L-Cysteine + 2-Oxoglutarate <=> Mercaptopyruvate + Glutamate (R00896, EC 2.6.1.1). Catalysed by aspartate aminotransferase: OG417_00990, OG417_05320, OG417_19905.
  L-Cysteate <=> 3-Sulfopyruvate. L-Cysteate + 2-Oxoglutarate <=> 3-Sulfopyruvate + L-Glutamate (R02433, EC 2.6.1.1). Catalysed by aspartate aminotransferase: OG417_00990, OG417_05320, OG417_19905.
  L-Cysteine <=> D-Cysteine (R00903, EC 5.1.1.10). Catalysed by amino-acid racemase: OG417_12930, OG417_34515, OG417_37310.
  L-Cystine => Thiocysteine. L-Cystine + H2O <=> Pyruvate + Ammonia + Thiocysteine (R02408, EC 4.4.1.13). Catalysed by cysteine-S-conjugate beta-lyase: OG417_53225.
  L-Serine => Dehydroalanine. L-Serine <=> Dehydroalanine + H2O (R00590, EC 4.3.1.17). Catalysed by L-serine dehydratase: OG417_10460.
  O-Phospho-L-serine <=> 3-Phosphonooxypyruvate. O-Phospho-L-serine + 2-Oxoglutarate <=> 3-Phosphonooxypyruvate + L-Glutamate (R04173, EC 2.6.1.52). Catalysed by phosphoserine aminotransferase: serC (OG417_46110).
  3-Phosphonooxypyruvate <=> 3-Phospho-D-glycerate. 3-Phospho-D-glycerate + NAD+ <=> 3-Phosphonooxypyruvate + NADH + H+ (R01513, EC 1.1.1.95). Catalysed by D-3-phosphoglycerate dehydrogenase / 2-oxoglutarate reductase: serA (OG417_10610), serA (OG417_16275), OG417_33855, OG417_52835.
  O-Phospho-L-serine => L-Cysteine. O-Phospho-L-serine + Hydrogen sulfide <=> L-Cysteine + Orthophosphate (R07274, EC 2.5.1.47). Catalysed by cysteine synthase: OG417_26970.
  (S)-3-Sulfolactate <=> 3-Sulfopyruvate. (S)-3-Sulfolactate + NAD+ <=> 3-Sulfopyruvate + NADH + H+ (R05693, EC 1.1.1.310). Catalysed by (S)-sulfolactate dehydrogenase: OG417_30925.
  (2R)-3-Sulfolactate <=> 3-Sulfopyruvate. (2R)-3-Sulfolactate + NAD+ <=> 3-Sulfopyruvate + NADH + H+ (R07136, EC 1.1.1.37). Catalysed by malate dehydrogenase: OG417_06275.
  (2R)-3-Sulfolactate <=> 3-Sulfopyruvate. (2R)-3-Sulfolactate + NADP+ <=> 3-Sulfopyruvate + NADPH + H+ (R07137, EC 1.1.1.338). Catalysed by (2R)-3-sulfolactate dehydrogenase (NADP+): OG417_30930.
  (2R)-3-Sulfolactate => HSO3- + Pyruvate. (2R)-3-Sulfolactate <=> Pyruvate + HSO3- (R07633, EC 4.4.1.24). Catalysed by (2R)-sulfolactate sulfo-lyase subunit alpha: OG417_30915; (2R)-sulfolactate sulfo-lyase subunit beta: OG417_30920.

[Compounds on the reference map, across all species]
S-Adenosyl-L-methionine; S-Adenosyl-L-homocysteine; Pyruvate; L-Alanine; L-Aspartate; Glutathione; Sulfate; L-Serine; L-Methionine; Sulfite; L-Cysteine; 2-Oxobutanoate; L-Homocysteine; 5'-Methylthioadenosine; 3-Phospho-D-glycerate; L-Homoserine; Hydrogen sulfide; Methanethiol; L-Aspartate 4-semialdehyde; L-Cystine; L-Cysteate; 3-Sulfino-L-alanine; D-Cysteine; Mercaptopyruvate; O-Acetyl-L-serine; O-Phospho-L-serine; O-Acetyl-L-homoserine; O-Phospho-L-homoserine; O-Succinyl-L-homoserine; S-Adenosylmethioninamine; 4-Methylthio-2-oxobutanoic acid; 1-Aminocyclopropane-1-carboxylate; L-Homocystine; Thiocysteine; Dehydroalanine; L-Cystathionine; (S)-2-Aminobutanoate; L-Methionine S-oxide; 4-Phospho-L-aspartate; 5-Methylthio-D-ribose; N-Formylmethionine; 3-Phosphonooxypyruvate; S-Inosyl-L-homocysteine; S-Ribosyl-L-homocysteine; S-Methyl-5-thio-D-ribose 1-phosphate; S-Methyl-5-thio-D-ribulose 1-phosphate; Nicotianamine; Aminoacyl-L-methionine; S-Glutathionyl-L-cysteine; 3-Sulfinylpyruvate; 3-Sulfopyruvate; 3-Mercaptolactate; S-Sulfo-L-cysteine; Ethylene; 3-(Methylthio)propanoate; Sulfur dioxide; 1-Deoxy-D-xylulose 5-phosphate; HSO3-; (S)-3-Sulfolactate; (2R)-3-Sulfolactate; 1,2-Dihydroxy-5-(methylthio)pent-1-en-3-one; 2,3-Diketo-5-methylthiopentyl-1-phosphate; 2-Hydroxy-3-keto-5-methylthiopentenyl-1-phosphate; N-Acyl-L-homoserine lactone; 5'-S-Methyl-5'-thioinosine; gamma-L-Glutamyl-L-2-aminobutyrate; Ophthalmate; S-Methyl-1-thio-D-xylulose 5-phosphate

Name of this pathway: Cysteine and methionine metabolism - Actinoallomurus sp. NBC_01490
KEGG pathway actq00270
Class: Metabolism > Amino acid metabolism

Cysteine and methionine are sulfur-containing amino acids. Cysteine is synthesized from serine through different pathways in different organism groups. In bacteria and plants, cysteine is converted from serine (via acetylserine) by transfer of hydrogen sulfide. In animals, methionine-derived homocysteine is used as sulfur source and its condensation product with serine (cystathionine) is converted to cysteine. Cysteine is metabolized to pyruvate in multiple routes. Methionine is an essential amino acid, which animals cannot synthesize. In bacteria and plants, methionine is synthesized from aspartate. S-Adenosylmethionine (SAM), synthesized from methionine and ATP, is a methyl group donor in many important transfer reactions including DNA methylation for regulation of gene expression. SAM may also be used to regenerate methionine in the methionine salvage pathway.

[Modules complete in this genome]
  Methionine degradation (M00035)
  Methionine biosynthesis, aspartate => homoserine => methionine (M00017)

[Related pathways]
  Glycolysis / Gluconeogenesis; Alanine, aspartate and glutamate metabolism; Glycine, serine and threonine metabolism; Valine, leucine and isoleucine biosynthesis; Taurine and hypotaurine metabolism; Glutathione metabolism; Pyruvate metabolism; Propanoate metabolism; Pantothenate and CoA biosynthesis; Terpenoid backbone biosynthesis; Sulfur metabolism
